D-tagatose 6-phosphate degradation in Enterococcus thailandicus

Class: Carbohydrate metabolism. Proteins placed by automatic annotation (unreviewed entries).

Sub-pathway: D-glyceraldehyde 3-phosphate and glycerone phosphate from D-tagatose 6-phosphate
Step 1 of 2: tagatose-6-phosphate kinase (EC 2.7.1.144). Genes: A6E74_09265 (A0A179EQF9), A6E74_01910 (A0A179EVY4)
  D-tagatofuranose 6-phosphate + ATP = D-tagatofuranose 1,6-bisphosphate + ADP + H(+) [RHEA:12420]
Step 2 of 2: tagatose-bisphosphate aldolase (EC 4.1.2.40). Genes: lacD (A6E74_07990, A0A179ERR2), lacD (A6E74_01915, A0A179EW31)
  D-tagatofuranose 1,6-bisphosphate = D-glyceraldehyde 3-phosphate + dihydroxyacetone phosphate [RHEA:22948]
